Organism: Olea europaea
Source: MapMan bin assignment (PLAZA 5.0)

Genes assigned to this bin (3):
- Oeu004331.2
- Oeu018782.1
- Oeu009797.2

MapMan bin: Cell wall organisation > lignin > monolignol biosynthesis > cinnamoyl-CoA reductase (CCR)
Identifier: 21.6.1.5
Parent bin: Cell wall organisation > lignin > monolignol biosynthesis
